Organism: Mus musculus

Inferred computationally, by protein orthology, from the curated human pathway; names of forms and residue numbers follow that pathway's proteins.

Steps, following the curated links (steps without a link are placed after those that make their inputs):

1. glutamate + acetyl CoA => N-acetyl glutamate + CoA
Inputs: L-Glu + Ac-CoA
Outputs: NAcGlu + CoA
Takes place in: mitochondrial matrix
Catalysed by: NAGS(19-534) dimer, L-glutamate N-acetyltransferase activity, acting on acetyl-CoA as donor (EC 2.3.1.1)
Positive regulators: L-Arg
Where:
  L-Glu = L-glutamate(1-)
  Ac-CoA = acetyl-CoA(4-)
  NAcGlu = N-acetyl-L-glutamic acid
  CoA = coenzyme A(4-)
  NAGS(19-534) dimer = complex of 2 NAGS(19-534) (Nags)
  L-Arg = L-argininium(1+)
PMID: 15050968, 12459178
Followed by: step 3

2. SIRT5 deglutarylates CPS1
Inputs: 8 NAD + N6-glutaryl lysine CPS1 (Cps1) + 8 H2O
Outputs: Cps1 + 8 2''-O-glutaryl-ADP-D-ribose(3-) + 8 NAM
Takes place in: mitochondrial matrix
Catalysed by: Sirt5, protein-glutaryllysine deglutarylase activity
Where:
  N6-glutaryl lysine CPS1 (Cps1): with N6-lipoyl-L-lysine at 1360, N6-lipoyl-L-lysine at 1486, N6-lipoyl-L-lysine at 219, N6-lipoyl-L-lysine at 412, N6-lipoyl-L-lysine at 55, N6-lipoyl-L-lysine at 889, N6-lipoyl-L-lysine at 892, N6-lipoyl-L-lysine at 915
  NAM = nicotinamide
PMID: 24703693
Followed by: step 3

3. 2 ATP + NH4+ + HCO3- => 2 ADP + orthophosphate + carbamoyl phosphate
Inputs: 2 ATP + NH4+ + HCO3-
Outputs: CAP + 2 ADP + Pi
Takes place in: mitochondrial matrix
Catalysed by: Cps1, carbamoyl-phosphate synthase (ammonia) activity (EC 6.3.4.16)
Positive regulators: NAcGlu
Where:
  HCO3- = hydrogencarbonate
  CAP = carbamoyl phosphate(2-)
PMID: 6223815, 36356370, 20800523, 7028477, 5471650, 19754428, 2865132, 26592762, 6249820, 33317798, 23649895
Follows, from another pathway: conversion of 3-ureidopropionate to beta-alanine
Followed by: step 5

4. OTC precursor is targeted to the mitochondrial matrix and processed
Inputs: OTC precursor (Otc) [cytosol]
Outputs: OTC trimer [mitochondrial matrix]
Where:
  OTC trimer = complex of 3 OTC
PMID: 6372096, 9852088, 10813810, 28301740
Followed by: step 5

5. carbamoyl phosphate + ornithine => citrulline + orthophosphate
Inputs: L-Orn + CAP
Outputs: Pi + L-Cit
Takes place in: mitochondrial matrix
Catalysed by: OTC trimer, ornithine carbamoyltransferase activity (EC 2.1.3.3)
Where:
  L-Orn = L-ornithinium(1+)
  L-Cit = L-citrulline zwitterion
PMID: 6372096, 11237854
Follows, from another pathway: L-glutamate + L-glutamate 5-semialdehyde => 2-oxoglutarate + L-ornithine
Followed by: step 6

6. L-citrulline(in) + L-ornithine(out) + H(+)(in) = L-citrulline(out) + L-ornithine(in) + H(+)(out)
Inputs: H+ [mitochondrial matrix] + L-Orn [cytosol] + L-Cit [mitochondrial matrix]
Outputs: L-Orn [mitochondrial matrix] + L-Citrulline [cytosol] + H+ [cytosol]
Catalysed by: Mitochondrial ornithine transporters [mitochondrial inner membrane], L-ornithine transmembrane transporter activity
Where:
  L-Citrulline = L-citrulline zwitterion
  Mitochondrial ornithine transporters = any of Slc25a15, Slc25a2
PMID: 10369256, 12948741, 12807890
Followed by: step 5, step 7
Leads on, in another pathway, to: 2-oxoglutarate + L-ornithine => L-glutamate + L-glutamate 5-semialdehyde

7. ASS1 tetramer:NMRAL1 dimer:NADPH transforms L-Asp and L-Cit to ARSUA
Inputs: L-Citrulline + ATP + L-Asp
Outputs: AMP + PPi + ARSUA
Takes place in: cytosol
Catalysed by: ASS1 tetramer:NMRAL1 dimer:NADPH, argininosuccinate synthase activity (EC 6.3.4.5)
Where:
  L-Asp = L-aspartate(1-)
  ARSUA = (N(omega)-L-arginino)succinate(1-)
  ASS1 tetramer:NMRAL1 dimer:NADPH = complex of ASS1 tetramer, NMRAL1 dimer:NADPH
  ASS1 tetramer = complex of 4 ASS1
  NMRAL1 dimer:NADPH = complex of NADPH, 2 NMRAL1
PMID: 19006241, 18323623, 518841, 17496144, 18263583
Follows, from another pathway: L-glutamate + oxaloacetate => 2-oxoglutarate + L-aspartate
Followed by: step 8
Leads on, in another pathway, to: PPA1 hydrolyzes pyrophosphate to orthophosphate

8. argininosuccinate <=> fumarate + arginine
Inputs: ARSUA
Outputs: L-Arg + FUMA
Takes place in: cytosol
Catalysed by: ASL tetramer, argininosuccinate lyase activity (EC 4.3.2.1)
Where:
  FUMA = fumarate(2-)
  ASL tetramer = complex of 4 ASL
PMID: 9256435, 2263616
Followed by: step 9

9. arginine + H2O => ornithine + urea [ARG1]
Inputs: L-Arg + H2O
Outputs: Urea + L-Orn
Takes place in: cytosol
Catalysed by: ARG1 trimer, arginase activity (EC 3.5.3.1)
Where:
  ARG1 trimer = complex of 3 ARG1, 6 Mn2+
PMID: 16141327, 7649538
Followed by: step 6

10. arginine + H2O => ornithine + urea [ARG2]
Inputs: H2O + L-Arg
Outputs: L-Orn + Urea
Takes place in: mitochondrial matrix
Catalysed by: ARG2 trimer, arginase activity (EC 3.5.3.1)
Where:
  ARG2 trimer = complex of 6 Mn2+, 3 ARG2
PMID: 8898077, 12859189, 9686347

Participating genes (11): Arg1, Arg2, Asl, Ass1, Cps1, Nags, Nmral1, Otc, Sirt5, Slc25a15, Slc25a2

These steps make up the pathway: Urea cycle
Reactome R-MMU-70635; GO: urea cycle (GO:0000050)

Parent pathway: Amino acid and derivative metabolism